D-gluconate degradation in Pleomassaria siparia CBS 279.74

Class: Carbohydrate acid metabolism. Proteins placed by automatic annotation (unreviewed entries).

Member: gluconokinase (EC 2.7.1.12). Genes: K504DRAFT_415984 (A0A6G1JW68), K504DRAFT_384823 (A0A6G1K256)
  D-gluconate + ATP = 6-phospho-D-gluconate + ADP + H(+) [RHEA:19433]
